D-ribose degradation in Macrococcus bovicus

Class: Carbohydrate metabolism. Proteins placed by automatic annotation (unreviewed entries).

Sub-pathway: D-ribose 5-phosphate from beta-D-ribopyranose
Step 1 of 2: D-ribose pyranase (EC 5.4.99.62). Genes: rbsD (ERX55_05175, A0A4R6C005)
  beta-D-ribopyranose = beta-D-ribofuranose [RHEA:25432]
Step 2 of 2: ribokinase (EC 2.7.1.15). Genes: rbsK (ERX55_05170, A0A4R6BZZ4)
  D-ribose + ATP = D-ribose 5-phosphate + ADP + H(+) [RHEA:13697]
